Fructose and mannose metabolism - Anaerocellum danielii
KEGG pathway cdan00051
Organism: Anaerocellum danielii (Prokaryotes > Bacteria > other Bacillota > Anaerocellum)
Derived from the reference map by orthology, which does not show that the pathway is active here.
Class: Metabolism > Carbohydrate metabolism

[GDP-Man biosynthesis, Fru-6P => GDP-Man (module M01000, complete in this genome)]
(1) D-Fructose 6-phosphate <=> D-Mannose 6-phosphate. D-Mannose 6-phosphate <=> D-Fructose 6-phosphate (R00772, EC 5.3.1.8). Catalysed by glucose/mannose-6-phosphate isomerase: SOJ16_000599.
(2) D-Mannose 6-phosphate <=> D-Mannose 1-phosphate (R01818, EC 5.4.2.8). Catalysed by mannose-1-phosphate guanylyltransferase / phosphomannomutase: SOJ16_000235.
(3) D-Mannose 1-phosphate => GDP-mannose. GTP + D-Mannose 1-phosphate <=> Diphosphate + GDP-mannose (R00885, EC 2.7.7.13). Catalysed by mannose-1-phosphate guanylyltransferase: SOJ16_000341, SOJ16_001432; mannose-1-phosphate guanylyltransferase / phosphomannomutase: SOJ16_000235.

[GDP-L-Fuc biosynthesis, GDP-Man => GDP-L-Fuc (module M01016, complete in this genome)]
(1) GDP-mannose => GDP-4-dehydro-6-deoxy-D-mannose. GDP-mannose <=> GDP-4-dehydro-6-deoxy-D-mannose + H2O (R00888, EC 4.2.1.47). Catalysed by GDPmannose 4,6-dehydratase: gmd (SOJ16_002399).
(2) GDP-4-dehydro-6-deoxy-D-mannose => GDP-L-fucose. GDP-L-fucose + NADP+ <=> GDP-4-dehydro-6-deoxy-D-mannose + NADPH + H+ (R05692, EC 1.1.1.271). Catalysed by GDP-L-fucose synthase: SOJ16_002398.

[Further reactions]
D-Fructose => D-Fructose 6-phosphate. ATP + D-Fructose <=> ADP + D-Fructose 6-phosphate (R00760, EC 2.7.1.4). Catalysed by fructokinase: SOJ16_002235.
D-Fructose 6-phosphate => D-Fructose 1,6-bisphosphate. ATP + D-Fructose 6-phosphate <=> ADP + D-Fructose 1,6-bisphosphate (R00756, EC 2.7.1.11). Catalysed by 6-phosphofructokinase 1: pfkA (SOJ16_001221); ATP-dependent phosphofructokinase / diphosphate-dependent phosphofructokinase: SOJ16_001822.
D-Fructose 6-phosphate <=> D-Fructose 1,6-bisphosphate. Diphosphate + D-Fructose 6-phosphate <=> Orthophosphate + D-Fructose 1,6-bisphosphate (R00764, EC 2.7.1.90). Catalysed by ATP-dependent phosphofructokinase / diphosphate-dependent phosphofructokinase: SOJ16_001822.
D-Fructose 1,6-bisphosphate <=> D-Glyceraldehyde 3-phosphate. D-Fructose 1,6-bisphosphate <=> Glycerone phosphate + D-Glyceraldehyde 3-phosphate (R01068, EC 4.1.2.13). Catalysed by fructose-bisphosphate aldolase, class II: fba (SOJ16_000601), SOJ16_002183, SOJ16_002516.
D-Glyceraldehyde 3-phosphate <=> Glycerone phosphate (R01015, EC 5.3.1.1). Catalysed by triosephosphate isomerase (TIM): tpiA (SOJ16_001363).
D-Fructose 1-phosphate <=> Glycerone phosphate + D-Glyceraldehyde (R02568, EC 4.1.2.13). Catalysed by fructose-bisphosphate aldolase, class II: fba, SOJ16_002183, SOJ16_002516.
D-Fructose 1-phosphate => D-Fructose 1,6-bisphosphate. ATP + D-Fructose 1-phosphate <=> ADP + D-Fructose 1,6-bisphosphate (R13203, EC 2.7.1.56). Catalysed by 1-phosphofructokinase: pfkB (SOJ16_000147).
D-Fructose => D-Fructose 1-phosphate. Protein N(pi)-phospho-L-histidine + D-Fructose <=> Protein histidine + D-Fructose 1-phosphate (R03232, EC 2.7.1.202). Catalysed by fructose PTS system EIIBC or EIIC component: SOJ16_000149.
L-Rhamnose <=> L-Rhamnulose (R02437, EC 5.3.1.14). Catalysed by L-rhamnose isomerase: SOJ16_000695.
L-Rhamnulose => L-Rhamnulose 1-phosphate. ATP + L-Rhamnulose <=> ADP + L-Rhamnulose 1-phosphate (R03014, EC 2.7.1.5). Catalysed by rhamnulokinase: SOJ16_000835.
D-Sorbitol <=> D-Fructose. D-Sorbitol + NAD+ <=> D-Fructose + NADH + H+ (R00875, EC 1.1.1.14). Catalysed by L-iditol 2-dehydrogenase: SOJ16_002175, SOJ16_002182, SOJ16_002325.
alpha-D-Glucose <=> D-Fructose (R00878, EC 5.3.1.5). Catalysed by xylose isomerase: xylA (SOJ16_000578).
Sorbitol 6-phosphate <=> D-Fructose 6-phosphate. Sorbitol 6-phosphate + NAD+ <=> D-Fructose 6-phosphate + NADH + H+ (R07133, EC 1.1.1.140). Catalysed by sorbitol-6-phosphate 2-dehydrogenase: srlD (SOJ16_000683).
L-Fucose <=> L-Fuculose (R03163, EC 5.3.1.25, 5.3.1.3). Catalysed by L-fucose/D-arabinose isomerase: SOJ16_002174.
L-Fuculose 1-phosphate => (S)-Lactaldehyde + Glycerone phosphate. L-Fuculose 1-phosphate <=> Glycerone phosphate + (S)-Lactaldehyde (R02262, EC 4.1.2.17). Catalysed by L-fuculose-phosphate aldolase: SOJ16_000679, SOJ16_002562.
D-Allose 6-phosphate <=> D-Allulose 6-phosphate (R09030, EC 5.3.1.6). Catalysed by ribose 5-phosphate isomerase B: rpiB (SOJ16_000614).

[Modules complete in this genome]
GDP-L-Fuc biosynthesis, GDP-Man => GDP-L-Fuc (M01016)
GDP-Man biosynthesis, Fru-6P => GDP-Man (M01000)
